Organism: Alishewanella agri BL06. Proteins placed by automatic annotation (unreviewed entries).

Member: anhydro-N-acetylmuramic acid kinase (EC 2.7.1.170). Genes: anmK (AGRI_13161, I9P096)
  1,6-anhydro-N-acetyl-beta-muramate + ATP + H2O = N-acetyl-D-muramate 6-phosphate + ADP + H(+) [RHEA:24952]
Member: N-acetylmuramic acid 6-phosphate etherase (EC 4.2.1.126). Genes: murQ (AGRI_13006, I9DQ22)
  N-acetyl-D-muramate 6-phosphate + H2O = N-acetyl-D-glucosamine 6-phosphate + (R)-lactate [RHEA:26410]

Pathway: 1,6-anhydro-N-acetylmuramate degradation (amino-sugar metabolism) in Alishewanella agri BL06.
